Target: Traf1
Organism: Rattus norvegicus (translated from human by orthology)
Identifier: A0A1B0GWY7

Regulation collected from pathway and interaction resources:
1. Traf2 activates Traf1 [BioGRID, CancerCellMap, Cui2007, HINT, HPRD, HuRI, InnateDB, IntAct, Lit-BM-17, NetPath, SIGNOR, SPIKE, Wang; PMID 14557256, 29748372, 8548810, 14743216, 15323523, 15383523, 20385093, 33961781, 8069916, 8702708, 9500555, 9718306, 21903422, 25241761, 31515488, 32296183, 10544141, 11181075, 19287455, 25996949, 12887920, 16713569]
2. Tnfrsf1b (Tumor necrosis factor receptor superfamily member 1B) activates Traf1 [CancerCellMap, HINT, HPRD, InnateDB, IntAct, Lit-BM-17, SIGNOR, SPIKE; PMID 8548810, 18429822, 33961781, 7859281, 8069916, 9162022, 9168896, 16713569]
3. A6IYM5 activates Traf1 [CancerCellMap, HINT, HPRD, InnateDB, Lit-BM-17, NetPath, SIGNOR, SPIKE, Wang; PMID 8565075, 18439848, 19287455, 12887920, 10629108, 16713569]
4. Casp8 (Caspase-8) inhibits (majority of sources) or activates Traf1 [CancerCellMap, HINT, HPRD, HPRD-phos, InnateDB, NetPath, SPIKE, Wang; PMID 11098060, 12709429, 12887920, 11181075, 17145710]
5. A6HJQ8 acts on Traf1 [HINT, HPRD, InnateDB, PhosphoPoint, SPIKE; PMID 11278268, 15084608, 16713569]
6. A6IIB5 acts on Traf1 [CancerCellMap, HPRD, PhosphoPoint, SPIKE; PMID 9642260, 9705938, 16713569]
7. Myc (Myc proto-oncogene protein) inhibits Traf1 [SPIKE; PMID 17093053]
8. Pkn1 acts on Traf1 [HINT, HuRI, iPTMnet; PMID 18429822]
9. Src (Proto-oncogene tyrosine-protein kinase Src) acts on Traf1 [HPRD, InnateDB, NetPath, PhosphoPoint; PMID 10635328]
10. Signalling regulators without a cited paper, each inhibits Traf1: A0A8I6A0L1, Cyld [Wang]
11. Signalling regulators without a cited paper, each activates Traf1: Nfkb1, Nfkb2, Rela [Wang]
12. Rela induces transcription of Traf1 [ExTRI, KEGG, ReMap, SIGNOR, TRRUST, DoRothEA confidence A; PMID 10823821, 11297551, 14991743, 17018379, 17673602, 19343319, 19383900, 9733516, 9733827]
13. Nfkb1 induces transcription of Traf1 [ENCODE-proximal, KEGG, ReMap, RegNetwork, SIGNOR, TFactS, TRED, TRRD, TRRUST, DoRothEA confidence A; PMID 10823821, 11297551, 14991743, 17018379, 17673602, 19343319, 9733516, 9733827]
14. A0A0G2JSI8 regulates transcription of Traf1 [HTRIdb; PMID 20610535]
15. A0A8I6ADL6 represses transcription of Traf1 [TRRUST; PMID 9733827]
16. Foxo1 (Forkhead box protein O1) induces transcription of Traf1 [TFactS; PMID 15632117]
17. Foxp3 regulates transcription of Traf1 [HTRIdb; PMID 20554955]
18. Transcription factors without a cited paper, each regulates transcription of Traf1: Nfkb2 [KEGG, ReMap, DoRothEA confidence B]
19. Binding partners, no direction known: 2010315B03Rikl [HuRI, IntAct; PMID 21516116, 25416956, 32296183]; A0A0G2K130 [Cui2007, ELM, HINT, HPRD, IntAct, Lit-BM-17, SPIKE, Wang; PMID 12005438, 28155233, 33961781, 8710854, 21988832, 25996949, 16713569]; A0A0G2K3W8 [HPRD, InnateDB; PMID 11279055]; A0A0G2K6P2 [HuRI, IntAct; PMID 25416956, 32296183]; A0A0G2K9L6 [HINT, InnateDB; PMID 21903422, 27893701]; A0A0U5J403 [HPRD, SPIKE; PMID 9418902, 9607925, 16713569]; A0A8I6A2Y9 [HINT, InnateDB; PMID 21903422, 25996949, 27893701]; A0A8I6AL23 [CancerCellMap, HPRD, Lit-BM-17, NetPath, SPIKE; PMID 8692885, 25996949, 9928991, 16713569]; A6IS62 [HuRI, IntAct; PMID 25416956, 32296183]; A6ISB1 [HuRI, IntAct; PMID 25416956, 32296183]; A6IU17 [ELM, HINT, HPRD, InnateDB, LMPID, Lit-BM-17, SPIKE; PMID 10518213, 8662842, 9168896, 33961781, 8627180, 8943059, 16713569]; A6IUV5 [HPRD, InnateDB, Lit-BM-17, SPIKE; PMID 10037686, 15944293, 16713569]; A6IUW8 [HuRI, IntAct; PMID 25416956, 31515488]; A6IW61 [HINT, Lit-BM-17, NetPath, Wang; PMID 12709429, 20856938]; A6J1W0 [HuRI, IntAct; PMID 25416956, 32296183]; A6J2I8 [HuRI, IntAct; PMID 25416956, 27107012, 31515488, 32296183]; A6JES4 [HuRI, IntAct; PMID 25416956, 27107012, 32296183]; A6JFL8 [HuRI, IntAct; PMID 25416956, 32296183]; A6JPB0 [HuRI, IntAct; PMID 25416956, 32296183]; A6JUS1 [HuRI, IntAct; PMID 25416956, 32296183]; A6K4H4 [HPRD, SPIKE; PMID 10903733, 16713569]; A6K4S7 [HuRI, IntAct; PMID 25416956, 32296183]; A6KP84 [HuRI, IntAct; PMID 25416956, 29892012]; Actn3 [HuRI, InnateDB; PMID 25416956]; Bard1 [HuRI, InnateDB; PMID 25416956]; Bcl6 [InnateDB, IntAct; PMID 25416956, 27107012]; Birc2 [HINT, HPRD, InnateDB, IntAct, Lit-BM-17, NetPath, SPIKE; PMID 11907583, 20447407, 23524849, 30561431, 33961781, 8548810, 9384571, 21903422, 21988832, 16891304, 25996949, 8943045, 12887920, 16713569]; Casp3 [HPRD, SPIKE; PMID 11098060, 16713569]; Casp6 [HPRD, InnateDB; PMID 11098060]; Ccdc116 [HuRI, IntAct; PMID 25416956, 32296183]
20. Binding partners, no direction known: Cd40 [HINT, HPRD, InnateDB, SPIKE, Wang; PMID 10318845, 17332487, 9718306, 10411888, 7527023, 16713569]; Cdca3 [HuRI, IntAct; PMID 25416956, 32296183]; Cdkn2b [HuRI, IntAct; PMID 25416956, 32296183]; Cflar [CancerCellMap, HPRD, HuRI, IntAct, NetPath, SPIKE; PMID 9208847, 25416956, 32296183, 12887920, 16713569]; Chuk [NetPath, Wang; PMID 12709429]; Cradd [Cui2007, Wang]; Fadd [NetPath, Wang; PMID 12887920]; Gem [HuRI, IntAct; PMID 25416956, 32296183]; Git2 [InnateDB, Lit-BM-17; PMID 21988832]; Gorasp2 [HuRI, IntAct; PMID 25416956, 29892012, 32296183]; Hivep3 [HPRD, SPIKE; PMID 11804591, 16713569]; Ikbkg [NetPath, Wang; PMID 12709429]; Irak1 [SPIKE; PMID 10346818]; LOC102555217 [HuRI, IntAct; PMID 21516116, 25416956, 32296183]; LOC108348302 [HuRI, IntAct; PMID 25416956, 32296183]; Lnx1 [HuRI, IntAct; PMID 27107012, 32296183]; Mettl17 [HINT, IntAct; PMID 26871637, 25416956, 29892012]; Morn3 [HuRI, IntAct; PMID 25416956, 27107012, 32296183]; Nup58 [HuRI, IntAct; PMID 25416956, 27107012, 31515488, 32296183]; Psmb1 [HuRI, IntAct; PMID 25416956, 31515488, 32296183]; Qrich1 [HuRI, IntAct; PMID 25416956, 32296183]; Spg21 [HuRI, IntAct; PMID 25416956, 32296183]; Stk3 [HuRI, IntAct; PMID 25416956, 32296183]; Tead4 [HINT, HuRI, IntAct; PMID 26871637, 32296183]; Thap7 [HuRI, IntAct; PMID 25416956, 32296183]; Tle5 [HuRI, InnateDB, IntAct; PMID 25416956, 27107012, 32296183]; Tmod4 [HuRI, IntAct; PMID 25416956, 27107012, 32296183]; Tnfrsf11a [HINT, HPRD, NetPath, SPIKE; PMID 10025951, 9852070, 9774460, 10635328, 16713569]; Tnfrsf12a [HINT, HPRD, NetPath, SPIKE; PMID 11728344, 12529173, 12767899, 16713569]; Tnfrsf14 [HPRD, SPIKE; PMID 9162022, 16713569]
21. Binding partners, no direction known: Tnfrsf19 [HPRD, SPIKE; PMID 10809768, 16713569]; Tnfrsf1a [HPRD, SPIKE, Wang; PMID 8565075, 16713569]; Tnfrsf4 [HPRD, InnateDB; PMID 15941918, 9488716]; Tnfrsf9 [HINT, HPRD, InnateDB, SPIKE; PMID 15941918, 9464265, 9607925, 16713569]; Traf1 [HINT, InnateDB, IntAct, Lit-BM-17, NetPath; PMID 14743216, 27151821, 8069916, 9718306, 25416956, 27107012, 10635328, 12709429, 12887920]; Traf3 [InnateDB, NetPath; PMID 9718306, 10635328]; Traf3ip2 [HPRD, InnateDB; PMID 12089335]; Traf6 [HINT, HuRI, InnateDB, IntAct, NetPath; PMID 33961781, 9718306, 21516116, 21988832, 25416956, 27107012, 32296183, 10635328]; Trim37 [HPRD, SPIKE; PMID 11279055, 16713569]; Ube2d1 [Cui2007, Wang]; Usp7 [HPRD, SPIKE; PMID 11279055, 16713569]; Zbtb16 [HuRI, IntAct; PMID 27107012, 32296183]; Zfp119bl [HuRI, IntAct; PMID 21516116, 25416956, 32296183]; Zfp433l [HuRI, IntAct; PMID 25416956, 32296183]; Zfp512b [HuRI, IntAct; PMID 25416956, 31515488, 32296183]; Zpr1 [Cui2007, Wang]